Path2Models BMID000000142423: Histidine metabolism
Organism: Candidatus Blochmannia chromaiodes str. 640
10 reactions and 8 genes.
The model assigns no subsystems; reactions are grouped by the KEGG pathway of their KEGG reaction, so a group may be only a fragment of its pathway. Arrows are two-way because the pipeline did not curate directions.

1. 1-(5-phospho-D-ribosyl)-ATP:diphosphate phospho-alpha-D-ribosyl-transferase (MNXR55088_i), EC 2.4.2.17
   ATP + 5-phosphoribosyl diphosphate <-> diphosphate(3-) + 1-(5-phospho-D-ribosyl)-ATP  (intracellular)
   Genes: BCHRO640_491

2. Phosphoribosyl-ATP pyrophosphohydrolase (MNXR4426_i), EC 3.6.1.31
   H(+) + diphosphate(3-) + 1-(5-phosphoribosyl)-5'-AMP <-> 1-(5-phospho-D-ribosyl)-ATP + H2O  (intracellular)
   Genes: BCHRO640_499

3. 5-Amino-2-oxopentanoate:2-oxoglutarate aminotransferase (MNXR31722_i), EC 2.6.1.9
   3-(imidazol-4-yl)-2-oxopropyl phosphate(2-) + L-glutamate <-> L-histidinol phosphate(1-) + 2-oxoglutarate  (intracellular)
   Genes: BCHRO640_493

4. L-Histidinol-phosphate phosphohydrolase (MNXR2969_i), EC 3.1.3.15
   L-histidinol(1+) + phosphate <-> L-histidinol phosphate(1-) + H2O  (intracellular)
   Genes: BCHRO640_494

5. D-erythro-1-(Imidazol-4-yl)glycerol 3-phosphate hydro-lyase (MNXR3090_i), EC 4.2.1.19
   3-(imidazol-4-yl)-2-oxopropyl phosphate(2-) + H2O <-> D-erythro-1-(imidazol-4-yl)glycerol 3-phosphate(2-)  (intracellular)
   Genes: BCHRO640_494

6. R04558 (MNXR31741_i), EC 2.4.2.-, 4.1.3.-
   H(+) + D-erythro-1-(imidazol-4-yl)glycerol 3-phosphate(2-) + 5-amino-1-(5-phospho-D-ribosyl)imidazole-4-carboxamide(2-) + L-glutamate <-> 5-[(5-phospho-1-deoxy-D-ribulos-1-ylimino)methylamino]-1-(5-phospho-D-ribosyl)imidazole-4-carboxamide + L-glutamine zwitterion  (intracellular)
   Genes: BCHRO640_498 or BCHRO640_496

7. N-(5'-Phospho-D-ribosylformimino)-5-amino-1- (5''-phospho-D-ribosyl)-4-imidazolecarboxamide ketol-isomerase (MNXR4439_i), EC 5.3.1.16
   1-(5-phospho-D-ribosyl)-5-[(5-phospho-D-ribosylamino)methylideneamino]imidazole-4-carboxamide(4-) <-> 5-[(5-phospho-1-deoxy-D-ribulos-1-ylimino)methylamino]-1-(5-phospho-D-ribosyl)imidazole-4-carboxamide  (intracellular)
   Genes: BCHRO640_497

8. 1-(5-phospho-D-ribosyl)-AMP 1,6-hydrolase (MNXR4424_i), EC 3.5.4.19
   1-(5-phospho-D-ribosyl)-5-[(5-phospho-D-ribosylamino)methylideneamino]imidazole-4-carboxamide(4-) <-> 1-(5-phosphoribosyl)-5'-AMP + H2O  (intracellular)
   Genes: BCHRO640_499

9. L-histidinal:NAD+ oxidoreductase (MNXR59227_i), EC 1.1.1.23
   H2O + L-histidinal + NAD(+) <-> 2 H(+) + NADH(2-) + L-histidine zwitterion  (intracellular)
   Genes: BCHRO640_492

10. L-Histidinol:NAD+ oxidoreductase (MNXR58251_i), EC 1.1.1.23
   H(+) + NADH(2-) + L-histidinal <-> L-histidinol(1+) + NAD(+)  (intracellular)
   Genes: BCHRO640_492

Genes: BCHRO640_491, BCHRO640_492, BCHRO640_494, BCHRO640_493, BCHRO640_497, BCHRO640_499, BCHRO640_498, BCHRO640_496